MapMan bin: Cell cycle organisation > mitosis and meiosis > meiotic recombination > meiotic crossover > class II interference-insensitive crossover pathway > MUS81-independent pathway > endonuclease (FAN1)
Species: Aegilops tauschii
Database: MapMan bin assignment (PLAZA 5.0)
Identifier: 13.3.5.5.2.2.1
Parent bin: Cell cycle organisation > mitosis and meiosis > meiotic recombination > meiotic crossover > class II interference-insensitive crossover pathway > MUS81-independent pathway

Genes assigned to this bin (1):
- AET7Gv20334700
